Clusters of the STRING functional association network
Organism: Shigella dysenteriae Sd197

Mixed, incl. Antirestriction protein, and Protein of unknown function DUF987: SDY_1006, SDY_1007, SDY_1008, yeeV, yeeU, SDY_1011, yeeT, SDY_1013, SDY_1014, SDY_1015, SDY_1016, yhiP, yhjN, yhjO, yhjR, yhjT, SDY_4588, SDY_4589, SDY_4590, SDY_4591
Mixed, incl. Antirestriction protein, and Domain of unknown function DUF4942: SDY_1006, SDY_1007, SDY_1008, yeeV, yeeU, SDY_1011, yeeT, SDY_1013, SDY_1014, SDY_1015
Mixed, incl. Protein of unknown function DUF987, and Protein of unknown function DUF5983: SDY_1007, SDY_1008, yeeV, yeeU, yeeT
DNA replication, and DNA repair: dnaE, dnaQ, sbcC, recR, ybaB, dnaX, holA, dinG, uvrB, yejH, uvrC, holE, ruvB, ruvA, ruvC, yebC, ntpA, topA, topB, SDY_1539, holB, ymdB, ycaJ, ftsK, lrp, gyrA, SDY_2607, lig, recN, SDY_2798, oraA, recA, mutS, exo, fldB, xerD, recJ, parE, parC, dnaG, deaD, SDY_3582, SDY_3586, polA, recQ, uvrD, rep, mutM, gyrB, recF, dnaN, dnaA, holC, mutL, ssb, uvrA, dnaB, lexA, holD, sms
c-di-GMP, and Peptide transport: yhiP, yhjN, yhjO, yhjR, yhjT
DNA replication, and DNA repair: dnaE, dnaQ, sbcC, recR, ybaB, dnaX, holA, dinG, uvrB, yejH, uvrC, holE, ruvB, ruvA, ruvC, yebC, ntpA, topA, topB, SDY_1539, holB, gyrA, recN, SDY_2798, oraA, recA, mutS, exo, recJ, parE, parC, dnaG, deaD, SDY_3582, SDY_3586, polA, recQ, uvrD, rep, mutM, gyrB, recF, dnaN, dnaA, holC, mutL, ssb, uvrA, dnaB, lexA, holD, sms
Homologous recombination, and DNA-templated DNA replication: dnaE, dnaQ, recR, ybaB, dnaX, holA, uvrB, uvrC, holE, ruvB, ruvA, ruvC, yebC, ntpA, topA, SDY_1539, holB, gyrA, recN, oraA, recA, parE, parC, dnaG, uvrD, rep, gyrB, recF, dnaN, dnaA, holC, ssb, uvrA, dnaB, lexA, holD, sms
Mostly uncharacterized, incl. ABC transporter, permease, and Pentose transmembrane transport: SDY_0147, SDY_0148, insB-6, insA-7, SDY_0152, SDY_0153, yajO, SDY_1117, SDY_1118, SDY_1119, araF, araG, araH, TqsA, mdtJ, mdtI, mglB, insB-71, insA-74, mglC, insB-90, insA-94, SDY_3073, yqgB, insB-111, insA-117, yihE, yihD, rhoL, ilvL, rbsC, SDY_3998, yibK, yjdP, SDY_4126, rbsA, SDY_4129, SDY_4130, SDY_4131, SDY_4133, SDY_4243, SDY_4244, insA-130, insB-125, ytfR, ytfT, yjfF, pyrL, yjgH, yjgI, SDY_4268, yjgJ, yjgK, sugE, ytfL
Mostly uncharacterized, incl. Small multidrug resistance protein, and Protein of unknown function DUF3300: SDY_0147, SDY_0148, insB-6, insA-7, SDY_0152, SDY_0153, yajO, TqsA, mdtJ, mdtI, insB-90, insA-94, SDY_3073, yqgB, insB-111, insA-117, yihE, yihD, rhoL, ilvL, yibK, pyrL, yjgH, yjgI, SDY_4268, yjgJ, yjgK, sugE, ytfL
Mixed, incl. Small multidrug resistance protein, and Protein of unknown function DUF3300: SDY_0147, SDY_0148, insB-6, insA-7, SDY_0152, SDY_0153, yajO, TqsA, mdtJ, mdtI, yqgB, insB-111, insA-117, yihE, yihD, rhoL, ilvL, yibK, pyrL, sugE, ytfL
Mixed, incl. Small multidrug resistance protein, and Leader peptide: insA-7, yajO, TqsA, mdtJ, mdtI, yqgB, rhoL, ilvL, yibK, pyrL, sugE, ytfL
Mixed, incl. Small multidrug resistance protein, and CNNM, transmembrane domain: yajO, TqsA, mdtJ, mdtI, yibK, sugE, ytfL
DNA replication, and Topoisomerase: dnaE, dnaQ, dnaX, holA, holE, topA, holB, gyrA, parE, parC, dnaG, gyrB, recF, dnaN, dnaA, holC, ssb, dnaB, holD
Mixed, incl. Leader peptide, and Branched-chain amino acid metabolic process: insA-7, yqgB, rhoL, ilvL, pyrL
DNA topoisomerase, type IIA-like domain superfamily, and RecF/RecN/SMC, N-terminal: gyrA, parE, parC, gyrB, recF, dnaA
Mixed, incl. Protein of unknown function DUF3300: SDY_0147, SDY_0148, insB-6, SDY_0152, SDY_0153
Mixed, incl. YhcH/YjgK/YiaL, and RutC-like superfamily: yjgH, yjgI, SDY_4268, yjgJ, yjgK
Mixed, incl. ABC transporter, permease, and Pentose transmembrane transport: SDY_1117, SDY_1118, SDY_1119, araF, araG, araH, mglB, mglC, rbsC, SDY_3998, yjdP, SDY_4126, rbsA, SDY_4129, SDY_4130, SDY_4131, SDY_4133, SDY_4243, SDY_4244, insA-130, insB-125, ytfR, ytfT, yjfF
Mixed, incl. ABC transporter, permease, and Pentose transmembrane transport: SDY_1117, SDY_1118, SDY_1119, araF, araG, araH, mglB, mglC, rbsC, yjdP, SDY_4126, rbsA, SDY_4129, SDY_4130, SDY_4131, SDY_4133, ytfR, ytfT, yjfF
ABC transporter, permease, and Pentose transmembrane transport: araF, araG, araH, mglB, mglC, rbsC, rbsA, SDY_4129, SDY_4130, ytfR, ytfT, yjfF
ABC transporter, permease, and Periplasmic binding protein: mglB, mglC, ytfR, ytfT, yjfF
Mixed, incl. Regulation of locomotion, and Cold shock, CspA: ychH, ynaF, cspD, glgS, SDY_3229
Mostly uncharacterized, incl. Protein adenylyltransferase SelO, and Transposase: SDY_0867, SDY_0868, yeiO, SDY_0910, SDY_0911, SDY_0931, SDY_0932, SDY_1265, chaA, insA-41, insB-38, chaB, SDY_1800, SDY_1801, SDY_1802, SDY_1810, SDY_2306, insA-77, insB-74, SDY_2309, SDY_2310, SDY_2361, SDY_2795, SDY_4488, SDY_4489
Mostly uncharacterized, incl. Carbohydrate:cation symporter activity, and DDE transposase retroviral integrase sub-family: yeiO, SDY_0910, SDY_0911, SDY_2306, insA-77, insB-74, SDY_2309, SDY_2310, SDY_2361, SDY_2795, SDY_4488, SDY_4489
Mixed, incl. Carbohydrate:cation symporter activity, and DDE transposase retroviral integrase sub-family: yeiO, SDY_0910, SDY_0911, SDY_2361, SDY_2795
Mixed, incl. Pilus, and Transposase: SDY_2306, insA-77, insB-74, SDY_2309, SDY_2310
Mixed, incl. Sodium/calcium exchanger protein, and Transposase, IS1: SDY_1265, chaA, insA-41, insB-38, chaB
Aminobenzoate degradation, and UbiD decarboxylyase family: ubiX, SDY_2936, SDY_2937, SDY_2938, yigC
Mostly uncharacterized, incl. Inverse autotransporter, beta-domain, and Invasin/intimin cell-adhesion fragments: SDY_1061, ipaH_3, SDY_1074, SDY_1075, SDY_1076, SDY_1077, SDY_1513, insA-62, insB-56, SDY_1618, SDY_1640, SDY_1641, SDY_1642, SDY_1643, SDY_1644, SDY_1669, SDY_1670, SDY_1671, SDY_1672, SDY_2176, molR_D, SDY_2178, SDY_2179, SDY_2180, yehE, SDY_2184, SDY_2185, SDY_4134, SDY_4135, SDY_4136, SDY_4137, SDY_4138, insA-124, insB-118
Mixed, incl. Inverse autotransporter, beta-domain, and Invasin/intimin cell-adhesion fragments: ipaH_3, SDY_1074, SDY_1075, SDY_1076, SDY_1077, SDY_1513, insA-62, insB-56, SDY_1618, SDY_1640, SDY_1641, SDY_1642, SDY_1643, SDY_1644, SDY_1669, SDY_1670, SDY_1671, SDY_1672, SDY_4134, SDY_4135, SDY_4136, SDY_4137, SDY_4138, insA-124, insB-118
Mixed, incl. Inverse autotransporter, beta-domain, and Invasin/intimin cell-adhesion fragments: ipaH_3, SDY_1074, SDY_1075, SDY_1076, SDY_1077, SDY_1513, SDY_4134, SDY_4135, SDY_4136, SDY_4137, SDY_4138, insA-124, insB-118
Bacterial Ig-like domain (group 1), and Inverse autotransporter, beta-domain: SDY_4136, SDY_4137, SDY_4138, insA-124, insB-118
Mixed, incl. Bacterial invasion of epithelial cells, and Invasin/intimin cell-adhesion fragments: ipaH_3, SDY_1074, SDY_1075, SDY_1076, SDY_1077, SDY_1513
DNA polymerase III complex: dnaE, dnaX, holA, holB, dnaN, holC, holD
Mixed, incl. Exodeoxyribonuclease VII complex, and Transposase, IS1: SDY_1640, SDY_1641, SDY_1642, SDY_1643, SDY_1644, SDY_1669
Mixed, incl. Transposase, IS1: SDY_2176, molR_D, SDY_2178, SDY_2179, SDY_2180
MFS transporter, metabolite:H symporter, and Transposase, IS1: SDY_1580, SDY_1581, SDY_1582, proP, yjcZ
Mixed, incl. Citrate transporter, and Suppression of phagosomal maturation: SDY_1477, insB-51, insA-55, SDY_1480, SDY_1481, insA-56, SDY_1483, SDY_1484, SDY_1680, SDY_1681, SDY_1682, SDY_1683, ygjE
Mixed, incl. Citrate transporter, and Sugar transporter, conserved site: SDY_1477, SDY_1483, SDY_1484, SDY_1682, ygjE
Uncharacterized: insB-51, insA-55, SDY_1480, SDY_1481, insA-56
